One subsystem of EMBL GEMs Spiribacter salinus M19 40, a genome-scale metabolic model of Spiribacter salinus M19 40: 28 reactions and 14 genes.
The model file names no subsystems; reactions are grouped by the subsystem or pathway that their identifiers have in BiGG, VMH, KEGG or MetaCyc, so a group may be only a fragment of its pathway.

- D-Alanyl-D-alanine + H2O => 2 D-Alanine in the periplasm. D alanine D alanine dipeptidase (EC 3.4.13.22), no gene assigned.
- L-alanine-L-glutamate + H2O => L-Alanine + L-Glutamate in the cytosol. L-alanyl-gamma-L-glutamate peptidase (EC 3.4.13.18), encoded by WP_016353616.1.
- H2O + Three disacharide linked murein units (tetrapeptide crosslinked tetrapeptide (A2pm->D-ala) & tetrapeptide corsslinked tetrapeptide (A2pm->D-ala)) (middle of chain) => Three disacharide linked murein units (tetrapeptide crosslinked tetrapeptide (A2pm->D-ala), one uncrosslinked tetrapaptide) (middle of chain) in the periplasm. Murein D,D-endopeptidase (murein4px4px4p) (periplasm), no gene assigned.
- Three disacharide linked murein units (tetrapeptide crosslinked tetrapeptide (A2pm->D-ala), one uncrosslinked tetrapaptide) (middle of chain) => N-Acetyl-D-glucosamine(anhydrous)N-Acetylmuramyl-tetrapeptide + Two disacharide linked murein units, tetrapeptide corsslinked tetrapeptide (A2pm->D-ala) (middle of chain) in the periplasm. Murein lytic transglycosylase (murein4px4p4p) (periplasm), encoded by WP_016353662.1 or WP_016353831.1.
- N-Acetyl-D-glucosamine(anhydrous)N-Acetylmuramyl-tetrapeptide + H2O => L-alanine-D-glutamate-meso-2,6-diaminoheptanedioate-D-alanine + N-Acetyl-D-glucosamine(anhydrous)N-Acetylmuramic acid in the periplasm. N-Acetyl-D-glucosamine(anhydrous)N-Acetylmuramyl-tetrapeptide amidase (periplasm), encoded by WP_016352943.1.
- ATP [cytosol] + H2O [cytosol] + L-alanine-D-glutamate-meso-2,6-diaminoheptanedioate-D-alanine [periplasm] => L-alanine-D-glutamate-meso-2,6-diaminoheptanedioate-D-alanine [cytosol] + ADP [cytosol] + H+ [cytosol] + Phosphate [cytosol]. Tetrapeptide (LalaDgluMdapDala) transport via ABC system (periplasm), no gene assigned.
- L-alanine-D-glutamate-meso-2,6-diaminoheptanedioate-D-alanine + ATP + UDP-N-acetylmuramate => ADP + H+ + Phosphate + UDP-N-acetylmuramoyl-L-alanyl-D-gamma-glutamyl-meso-2,6-diaminopimelate-D-alanine in the cytosol. UDP-N-acetylmuramate:L-alanyl-gamma-D-glutamyl-meso-diaminopimelate-D-alanine ligase, encoded by WP_016353959.1.
- H2O + UDP-N-acetylmuramoyl-L-alanyl-D-gamma-glutamyl-meso-2,6-diaminopimelate-D-alanine => D-Alanine + UDP-N-acetylmuramoyl-L-alanyl-D-gamma-glutamyl-meso-2,6-diaminopimelate in the cytosol. UDP-N-acetylmuramoyl-L-alanyl-D-gamma-glutamyl-meso-2,6-diaminopimelate-D-alanine L,D-carboxypeptidase, no gene assigned.
- N-Acetyl-D-glucosamine(anhydrous)N-Acetylmuramic acid [periplasm] + H+ [periplasm] => N-Acetyl-D-glucosamine(anhydrous)N-Acetylmuramic acid [cytosol] + H+ [cytosol]. GlcNAc-anhMurNAc transport in via proton symport (periplasm), encoded by WP_041389379.1.
- N-Acetyl-D-glucosamine(anhydrous)N-Acetylmuramic acid + H2O => N-Acetyl-D-glucosamine + 1,6-anhydrous-N-Acetylmuramate in the cytosol. N-Acetyl-D-glucosamine(anhydrous)N-Acetylmuramyl beta -1,4-N-acetylglucosaminidase, encoded by WP_016353240.1.
- N-Acetyl-D-glucosamine + ATP => N-Acetyl-D-glucosamine 6-phosphate + ADP + H+ in the cytosol. N-acetylglucosamine kinase (EC 2.7.1.59), no gene assigned.
- 1,6-anhydrous-N-Acetylmuramate + ATP + H2O => N-acetylmuramate 6-phosphate + ADP + H+ in the cytosol. 1,6-anhydrous-N-Acetylmuramate kinase, encoded by WP_081633256.1.
- N-Acetyl-D-glucosamine(anhydrous)N-Acetylmuramyl-tetrapeptide [periplasm] + H+ [periplasm] => N-Acetyl-D-glucosamine(anhydrous)N-Acetylmuramyl-tetrapeptide [cytosol] + H+ [cytosol]. GlcNAc-anhMurNAc tetrapeptide transport in via proton symport (periplasm), encoded by WP_041389379.1.
- N-Acetyl-D-glucosamine(anhydrous)N-Acetylmuramyl-tetrapeptide + H2O => L-alanine-D-glutamate-meso-2,6-diaminoheptanedioate-D-alanine + N-Acetyl-D-glucosamine(anhydrous)N-Acetylmuramic acid in the cytosol. N-Acetyl-D-glucosamine(anhydrous)N-Acetylmuramyl-tetrapeptide amidase, encoded by WP_041389435.1.
- N-Acetyl-D-glucosamine(anhydrous)N-Acetylmuramyl-tetrapeptide + H2O => N-Acetyl-D-glucosamine + 1,6-anhydrous-N-Acetylmuramyl-tetrapeptide in the cytosol. N-Acetyl-D-glucosamine(anhydrous)N-Acetylmuramyl-tetrapeptide beta -1,4-N-acetylglucosaminidase, encoded by WP_016353240.1.
- 1,6-anhydrous-N-Acetylmuramyl-tetrapeptide + H2O => L-alanine-D-glutamate-meso-2,6-diaminoheptanedioate-D-alanine + 1,6-anhydrous-N-Acetylmuramate in the cytosol. Anhydrous-N-Acetylmuramyl-tetrapeptide amidase, encoded by WP_041389435.1.
- H2O + Two disacharide linked murein units, tetrapeptide corsslinked tetrapeptide (A2pm->D-ala) (middle of chain) => Two linked disacharide tetrapeptide murein units (uncrosslinked, middle of chain) in the periplasm. Murein D,D-endopeptidase (murein4px4p) (periplasm), no gene assigned.
- Two linked disacharide tetrapeptide murein units (uncrosslinked, middle of chain) => 2 N-Acetyl-D-glucosamine(anhydrous)N-Acetylmuramyl-tetrapeptide in the periplasm. Murein lytic transglycosylase (murein4p4p) (periplasm), encoded by WP_016353662.1 or WP_016353831.1.
- H2O + Two disacharide linked murein units, pentapeptide corsslinked tripeptide (A2pm->A2pm) (middle of chain) => Two linked disacharide pentapeptide and tripeptide murein units (uncrosslinked, middle of chain) in the periplasm. Murein L,D-endopeptidase (murein5px3p) (periplasm), encoded by WP_016352624.1 or WP_016352837.1 or WP_016352954.1 or WP_016353221.1 or WP_051111877.1.
- Two linked disacharide tetrapeptide and tripeptide murein units (uncrosslinked, middle of chain) => N-Acetyl-D-glucosamine(anhydrous)N-Acetylmuramyl-tripeptide + N-Acetyl-D-glucosamine(anhydrous)N-Acetylmuramyl-tetrapeptide in the periplasm. Murein lytic transglycosylase (murein4p3p) (periplasm), encoded by WP_016353662.1 or WP_016353831.1.
- N-Acetyl-D-glucosamine(anhydrous)N-Acetylmuramyl-tripeptide + H2O => L-alanine-D-glutamate-meso-2,6-diaminoheptanedioate + N-Acetyl-D-glucosamine(anhydrous)N-Acetylmuramic acid in the periplasm. N-Acetyl-D-glucosamine(anhydrous)N-Acetylmuramyl-tripeptide amidase (periplasm), encoded by WP_016352943.1.
- ATP [cytosol] + H2O [cytosol] + L-alanine-D-glutamate-meso-2,6-diaminoheptanedioate [periplasm] => L-alanine-D-glutamate-meso-2,6-diaminoheptanedioate [cytosol] + ADP [cytosol] + H+ [cytosol] + Phosphate [cytosol]. Tripeptide (LalaDgluMdap) transport via ABC system (periplasm), no gene assigned.
- L-alanine-D-glutamate-meso-2,6-diaminoheptanedioate + ATP + UDP-N-acetylmuramate => ADP + H+ + Phosphate + UDP-N-acetylmuramoyl-L-alanyl-D-gamma-glutamyl-meso-2,6-diaminopimelate in the cytosol. UDP-N-acetylmuramate:L-alanyl-gamma-D-glutamyl-meso-diaminopimelate ligase, encoded by WP_016353959.1.
- N-Acetyl-D-glucosamine(anhydrous)N-Acetylmuramyl-tripeptide [periplasm] + H+ [periplasm] => N-Acetyl-D-glucosamine(anhydrous)N-Acetylmuramyl-tripeptide [cytosol] + H+ [cytosol]. GlcNAc-anhMurNAc tripeptide transport in via proton symport (periplasm), encoded by WP_041389379.1.
- N-Acetyl-D-glucosamine(anhydrous)N-Acetylmuramyl-tripeptide + H2O => L-alanine-D-glutamate-meso-2,6-diaminoheptanedioate + N-Acetyl-D-glucosamine(anhydrous)N-Acetylmuramic acid in the cytosol. N-Acetyl-D-glucosamine(anhydrous)N-Acetylmuramyl-tripeptide amidase, encoded by WP_041389435.1.
- N-Acetyl-D-glucosamine(anhydrous)N-Acetylmuramyl-tripeptide + H2O => N-Acetyl-D-glucosamine + 1,6-anhydrous-N-Acetylmuramyl-tripeptide in the cytosol. N-Acetyl-D-glucosamine(anhydrous)N-Acetylmuramyl-tripeptide beta -1,4-N-acetylglucosaminidase, encoded by WP_016353240.1.
- 1,6-anhydrous-N-Acetylmuramyl-tripeptide + H2O => L-alanine-D-glutamate-meso-2,6-diaminoheptanedioate + 1,6-anhydrous-N-Acetylmuramate in the cytosol. Anhydrous-N-Acetylmuramyl-tripeptide amidase, encoded by WP_041389435.1.
- Two linked disacharide tripeptide murein units (uncrosslinked, middle of chain) => 2 N-Acetyl-D-glucosamine(anhydrous)N-Acetylmuramyl-tripeptide in the periplasm. Murein lytic transglycosylase (murein3p3p) (periplasm), encoded by WP_016353662.1 or WP_016353831.1.

Genes: WP_041389435.1, WP_016352943.1, WP_016353240.1, WP_041389379.1, WP_081633256.1, WP_016353616.1, WP_016352624.1, WP_016352837.1, WP_016352954.1, WP_016353221.1, WP_051111877.1, WP_016353662.1, WP_016353831.1, WP_016353959.1

Subsystem: Murein Recycling